# Amino acid metabolism > biosynthesis > aspartate family > aspartate-derived amino acids > methionine > salvage pathway > acireductone dioxygenase (ARD)

Organism: Triticum turgidum
Source: MapMan bin assignment (PLAZA 5.0)

Genes assigned to this bin (5):
TRITD1Av1G217520, TRITD2Av1G241600, TRITD4Av1G008910, TRITD4Bv1G165670, TRITD6Av1G125980

Identifier: 4.1.2.2.6.4.5
Parent bin: Amino acid metabolism > biosynthesis > aspartate family > aspartate-derived amino acids > methionine > salvage pathway
